# Potri.014G036900 targets

Organism: Populus trichocarpa
Source: PlantRegMap
Method: promoter scan with the factor's binding motif, no further support

Genes with the motif in their promoter (1074):
Potri.001G322700, Potri.011G133700, Potri.016G064300, Potri.013G133200, Potri.009G001700, Potri.008G088500, Potri.017G149100, Potri.002G082500, Potri.001G183000, Potri.015G046000, Potri.T135000, Potri.016G074000, Potri.007G086600, Potri.017G105800, Potri.009G022100, Potri.010G042500, Potri.012G025000, Potri.016G066200, Potri.003G055300, Potri.006G182000, Potri.012G033000, Potri.018G097600, Potri.011G034900, Potri.007G046700, Potri.003G127900,
Potri.019G021700, Potri.012G053900, Potri.001G461200, Potri.002G247800, Potri.014G086900, Potri.002G027800, Potri.012G073100, Potri.001G180400, Potri.005G184100, Potri.006G147500, Potri.009G166200, Potri.013G108300, Potri.014G100000, Potri.009G168600, Potri.005G219500, Potri.008G112000, Potri.001G182600, Potri.003G053500, Potri.005G243800, Potri.018G121100, Potri.T099800, Potri.003G092900, Potri.005G125300, Potri.002G072200, Potri.006G049200,
Potri.014G077000, Potri.004G220500, Potri.006G027000, Potri.002G222300, Potri.004G168400, Potri.012G121400, Potri.005G020900, Potri.006G171900, Potri.005G233300, Potri.001G159400, Potri.008G146800, Potri.008G126400, Potri.011G166700, Potri.005G079500, Potri.007G047900, Potri.007G130100, Potri.011G068600, Potri.002G108200, Potri.017G119100, Potri.003G105200, Potri.012G097200, Potri.013G160700, Potri.007G105400, Potri.013G040700, Potri.006G122600,
Potri.017G039500, Potri.009G053800, Potri.019G112500, Potri.003G123300, Potri.004G154400, Potri.016G008200, Potri.014G043000, Potri.T163500, Potri.019G101100, Potri.005G050000, Potri.008G127300, Potri.011G063200, Potri.002G142000, Potri.003G036500, Potri.014G049100, Potri.018G135200, Potri.002G015100, Potri.003G072000, Potri.001G133200, Potri.T046600, Potri.010G119100, Potri.001G243200, Potri.004G149900, Potri.004G142500, Potri.018G084400,
Potri.013G067800, Potri.010G119400, Potri.017G020400, Potri.T065200, Potri.006G145800, Potri.011G078700, Potri.003G141200, Potri.016G024700, Potri.016G025200, Potri.005G062700, Potri.018G047100, Potri.018G112700, Potri.017G014600, Potri.T097600, Potri.001G446300, Potri.006G143600, Potri.003G149700, Potri.016G132900, Potri.005G036700, Potri.006G254100, Potri.003G106600, Potri.006G079300, Potri.008G109300, Potri.003G223500, Potri.018G032500,
Potri.007G081000, Potri.007G057800, Potri.019G068700, Potri.001G397700, Potri.015G072200, Potri.007G033100, Potri.003G048300, Potri.001G042800, Potri.001G199600, Potri.017G024600, Potri.009G031800, Potri.002G011600, Potri.018G114800, Potri.001G021200, Potri.018G150100, Potri.010G135500, Potri.003G038600, Potri.001G411700, Potri.019G132200, Potri.001G180300, Potri.004G225500, Potri.010G205500, Potri.010G126700, Potri.006G200100, Potri.007G031900,
Potri.009G085700, Potri.006G012300, Potri.015G096400, Potri.001G132400, Potri.T077400, Potri.010G097800, Potri.015G141000, Potri.008G118800, Potri.010G137200, Potri.006G019200, Potri.016G075800, Potri.004G173400, Potri.002G118800, Potri.007G029100, Potri.006G040000, Potri.013G077200, Potri.001G348000, Potri.008G181600, Potri.001G133000, Potri.016G000900, Potri.004G218600, Potri.002G095800, Potri.T035400, Potri.017G091700, Potri.018G118700,
Potri.T083400, Potri.012G119500, Potri.011G021700, Potri.005G216600, Potri.005G231600, Potri.008G031400, Potri.015G007800, Potri.011G121000, Potri.013G018200, Potri.015G006700, Potri.009G115300, Potri.003G177400, Potri.016G005200, Potri.014G035700, Potri.008G139300, Potri.003G068400, Potri.006G089300, Potri.004G172000, Potri.002G076500, Potri.006G142100, Potri.004G071900, Potri.010G159700, Potri.004G017900, Potri.007G089600, Potri.008G142300,
Potri.002G086700, Potri.016G019500, Potri.014G026600, Potri.015G145900, Potri.005G241300, Potri.001G288600, Potri.006G219200, Potri.010G052600, Potri.015G143200, Potri.015G059700, Potri.014G161500, Potri.003G211000, Potri.005G119000, Potri.004G218200, Potri.009G079700, Potri.001G433600, Potri.001G009800, Potri.017G146900, Potri.007G066600, Potri.008G075800, Potri.011G007500, Potri.017G087600, Potri.014G087100, Potri.003G077300, Potri.010G055600,
Potri.015G042500, Potri.006G202800, Potri.001G111400, Potri.T014400, Potri.010G226700, Potri.006G084600, Potri.004G166600, Potri.010G031200, Potri.T003500, Potri.002G131900, Potri.T153500, Potri.017G015500, Potri.004G013100, Potri.002G123900, Potri.001G197600, Potri.005G044100, Potri.004G064400, Potri.005G244800, Potri.003G045200, Potri.002G091400, Potri.004G075400, Potri.003G104700, Potri.001G445900, Potri.016G061500, Potri.014G164800,
Potri.010G010200, Potri.018G116500, Potri.008G074800, Potri.018G099800, Potri.011G093100, Potri.018G135900, Potri.014G060500, Potri.004G148500, Potri.006G142900, Potri.010G163700, Potri.018G100100, Potri.002G249600, Potri.007G090400, Potri.005G036400, Potri.002G237800, Potri.013G128500, Potri.T139700, Potri.017G048100, Potri.003G094800, Potri.017G144700, Potri.010G144900, Potri.015G039300, Potri.002G203400, Potri.005G097700, Potri.014G129400,
Potri.008G172600, Potri.018G074600, Potri.001G344000, Potri.002G257100, Potri.008G122400, Potri.012G097100, Potri.012G092100, Potri.004G170800, Potri.T125800, Potri.006G017300, Potri.001G446200, Potri.009G106300, Potri.018G007600, Potri.013G003200, Potri.003G033100, Potri.T011000, Potri.003G173500, Potri.001G422900, Potri.T145100, Potri.005G051600, Potri.001G000700, Potri.006G159400, Potri.018G017600, Potri.013G060000, Potri.017G116900,
Potri.008G136800, Potri.004G148700, Potri.006G170100, Potri.006G206400, Potri.005G079100, Potri.010G216200, Potri.002G120500, Potri.001G071700, Potri.006G021700, Potri.002G008600, Potri.006G085000, Potri.003G137300, Potri.012G133700, Potri.011G016000, Potri.004G178900, Potri.017G131800, Potri.T013800, Potri.004G193200, Potri.003G137200, Potri.002G116300, Potri.019G026800, Potri.004G017000, Potri.002G220800, Potri.003G193100, Potri.019G121900,
Potri.001G339200, Potri.017G138000, Potri.004G137000, Potri.014G048100, Potri.013G070000, Potri.006G025300, Potri.005G139800, Potri.007G110800, Potri.003G081700, Potri.001G339700, Potri.010G011200, Potri.002G075300, Potri.006G138500, Potri.002G022900, Potri.011G096100, Potri.006G099900, Potri.009G121300, Potri.002G129800, Potri.003G190400, Potri.017G117300, Potri.012G139900, Potri.010G147100, Potri.010G167400, Potri.003G131800, Potri.004G168900,
Potri.011G038200, Potri.008G167100, Potri.011G008100, Potri.002G000300, Potri.005G015900, Potri.001G083100, Potri.016G103500, Potri.002G044000, Potri.008G041300, Potri.018G146200, Potri.002G095900, Potri.002G100400, Potri.003G121300, Potri.016G073900, Potri.002G226100, Potri.T174700, Potri.014G174800, Potri.T122600, Potri.T071700, Potri.005G054800, Potri.018G091600, Potri.018G118300, Potri.011G023400, Potri.012G110400, Potri.009G135100,
Potri.017G114200, Potri.007G141400, Potri.011G119900, Potri.016G105200, Potri.004G121400, Potri.018G007800, Potri.016G023400, Potri.013G021300, Potri.016G128700, Potri.002G132900, Potri.001G398400, Potri.019G087300, Potri.009G078800, Potri.017G026300, Potri.006G117500, Potri.019G073000, Potri.012G069200, Potri.012G047600, Potri.007G107300, Potri.012G132300, Potri.019G111400, Potri.016G088800, Potri.018G097200, Potri.001G026500, Potri.001G211200,
Potri.T104900, Potri.010G074900, Potri.T149200, Potri.T082800, Potri.011G063900, Potri.013G003600, Potri.006G158600, Potri.004G137400, Potri.001G170900, Potri.012G012400, Potri.008G021100, Potri.003G131500, Potri.013G115700, Potri.012G083900, Potri.003G147200, Potri.014G089900, Potri.002G254600, Potri.010G128700, Potri.017G014500, Potri.013G043000, Potri.011G168000, Potri.002G199800, Potri.008G018400, Potri.001G136300, Potri.002G060200,
Potri.005G171100, Potri.003G035300, Potri.012G031900, Potri.005G055000, Potri.014G012500, Potri.002G202000, Potri.004G178600, Potri.017G004500, Potri.007G085500, Potri.T102300, Potri.001G285800, Potri.002G197300, Potri.008G051500, Potri.016G107400, Potri.004G070500, Potri.003G032500, Potri.005G067500, Potri.005G047300, Potri.019G074800, Potri.001G372400, Potri.001G397800, Potri.005G162800, Potri.001G271200, Potri.009G089700, Potri.019G018700,
Potri.018G103800, Potri.019G131500, Potri.011G081200, Potri.006G196300, Potri.016G032700, Potri.006G107700, Potri.004G058600, Potri.010G126900, Potri.001G061500, Potri.002G077000, Potri.011G119200, Potri.001G403900, Potri.003G038400, Potri.001G090200, Potri.003G115500, Potri.016G113100, Potri.013G037600, Potri.011G083000, Potri.002G011400, Potri.012G108900, Potri.010G193700, Potri.015G081100, Potri.010G040800, Potri.001G347300, Potri.014G111300,
Potri.018G100400, Potri.003G111400, Potri.001G054700, Potri.011G053000, Potri.006G258600, Potri.018G059900, Potri.019G069900, Potri.013G133500, Potri.014G096900, Potri.016G107900, Potri.009G069600, Potri.009G068500, Potri.003G103000, Potri.003G120800, Potri.002G057300, Potri.014G048400, Potri.004G175300, Potri.010G199300, Potri.008G089400, Potri.003G051100, Potri.003G197500, Potri.011G095900, Potri.006G059600, Potri.006G056600, Potri.008G194900,
Potri.001G421100, Potri.002G130800, Potri.001G390300, Potri.001G112700, Potri.019G031200, Potri.005G146700, Potri.009G064500, Potri.018G106900, Potri.013G029000, Potri.008G077800, Potri.001G062100, Potri.001G083700, Potri.009G124400, Potri.002G032700, Potri.013G024000, Potri.006G004800, Potri.014G160000, Potri.016G078300, Potri.T153300, Potri.T167300, Potri.008G200100, Potri.005G128500, Potri.015G100000, Potri.006G057900, Potri.016G142500,
Potri.006G122400, Potri.001G302000, Potri.002G244000, Potri.017G120700, Potri.007G139600, Potri.006G123700, Potri.009G116100, Potri.001G180600, Potri.007G063400, Potri.014G092200, Potri.008G046800, Potri.004G141500, Potri.006G224600, Potri.008G011400, Potri.018G015300, Potri.002G132700, Potri.009G019300, Potri.011G009800, Potri.011G078900, Potri.013G161200, Potri.015G031900, Potri.001G344900, Potri.013G039600, Potri.006G187700, Potri.017G086000,
Potri.014G190900, Potri.009G099800, Potri.T161400, Potri.T052100, Potri.004G227000, Potri.005G047400, Potri.010G156400, Potri.004G079000, Potri.006G015400, Potri.002G218300, Potri.005G118900, Potri.018G027100, Potri.013G105800, Potri.006G192900, Potri.017G069300, Potri.001G301900, Potri.001G275600, Potri.002G170600, Potri.T154700, Potri.018G056100, Potri.003G072100, Potri.013G114100, Potri.004G125200, Potri.007G078100, Potri.001G000400,
Potri.017G011900, Potri.008G223300, Potri.006G273200, Potri.004G095900, Potri.009G157900, Potri.002G217400, Potri.017G150000, Potri.005G005700, Potri.001G343400, Potri.010G063600, Potri.013G050700, Potri.010G184200, Potri.009G132400, Potri.005G195400, Potri.013G147300, Potri.002G138100, Potri.009G119000, Potri.001G007100, Potri.013G150900, Potri.012G065200, Potri.001G034700, Potri.T102700, Potri.003G122100, Potri.009G048300, Potri.010G103000,
Potri.001G195200, Potri.005G222400, Potri.018G109100, Potri.006G170000, Potri.T059900, Potri.012G063000, Potri.013G076500, Potri.001G440800, Potri.002G052800, Potri.004G214300, Potri.002G233300, Potri.001G399800, Potri.017G116700, Potri.014G130800, Potri.012G062700, Potri.002G187100, Potri.T127100, Potri.002G201900, Potri.003G028800, Potri.002G003200, Potri.017G064100, Potri.001G344700, Potri.001G317700, Potri.017G120100, Potri.008G073800,
Potri.002G033400, Potri.014G113700, Potri.009G099000, Potri.002G224200, Potri.012G111800, Potri.002G013500, Potri.003G044000, Potri.006G123100, Potri.019G023900, Potri.017G005600, Potri.016G092100, Potri.014G087900, Potri.008G144600, Potri.001G161700, Potri.006G120500, Potri.002G088800, Potri.019G083200, Potri.017G010900, Potri.018G133300, Potri.009G092200, Potri.002G048700, Potri.001G085300, Potri.009G044200, Potri.008G003800, Potri.012G135600,
Potri.T083200, Potri.002G242800, Potri.018G041500, Potri.015G099000, Potri.014G092900, Potri.019G131300, Potri.004G068500, Potri.013G042300, Potri.001G464100, Potri.007G027800, Potri.012G090300, Potri.011G136500, Potri.001G338700, Potri.010G221000, Potri.007G090100, Potri.001G004900, Potri.004G226800, Potri.012G076500, Potri.001G239600, Potri.011G109800, Potri.001G326800, Potri.001G234500, Potri.011G111300, Potri.016G073000, Potri.005G040700,
Potri.019G077900, Potri.011G131500, Potri.018G070500, Potri.017G110700, Potri.009G141600, Potri.003G027600, Potri.002G008800, Potri.002G153400, Potri.015G059400, Potri.006G234200, Potri.012G015400, Potri.010G128100, Potri.T127300, Potri.004G090400, Potri.012G024900, Potri.006G270500, Potri.005G077400, Potri.008G125900, Potri.006G057600, Potri.011G057900, Potri.018G038400, Potri.011G097800, Potri.004G089100, Potri.001G440600, Potri.002G095100,
Potri.003G107900, Potri.005G021100, Potri.016G105700, Potri.005G007200, Potri.004G125500, Potri.012G099800, Potri.008G144300, Potri.002G103200, Potri.012G097800, Potri.009G081600, Potri.001G156100, Potri.002G050100, Potri.007G045600, Potri.008G006400, Potri.011G047600, Potri.001G094200, Potri.001G428200, Potri.004G048100, Potri.001G326400, Potri.010G107800, Potri.013G068300, Potri.019G015500, Potri.008G117300, Potri.001G198500, Potri.019G033500,
Potri.005G078200, Potri.002G070500, Potri.009G076500, Potri.007G001100, Potri.014G005100, Potri.004G147700, Potri.012G126000, Potri.T050600, Potri.015G063400, Potri.006G054800, Potri.003G194200, Potri.003G048100, Potri.009G120000, Potri.015G073200, Potri.008G159700, Potri.013G122800, Potri.001G468900, Potri.007G012500, Potri.001G087400, Potri.003G142900, Potri.001G440400, Potri.010G040900, Potri.001G207800, Potri.004G089800, Potri.001G127000,
Potri.019G102700, Potri.015G069800, Potri.008G210200, Potri.019G056200, Potri.004G088700, Potri.018G034700, Potri.014G111900, Potri.004G090500, Potri.004G037000, Potri.001G046700, Potri.014G117200, Potri.001G175600, Potri.004G047700, Potri.004G223300, Potri.007G088200, Potri.018G148600, Potri.010G179600, Potri.015G035300, Potri.004G016900, Potri.015G144500, Potri.001G250800, Potri.009G130600, Potri.018G038800, Potri.006G031300, Potri.001G443200,
Potri.009G146600, Potri.005G178600, Potri.001G195100, Potri.T158700, Potri.013G097000, Potri.010G251400, Potri.002G150600, Potri.001G260900, Potri.004G222600, Potri.006G041200, Potri.003G196000, Potri.016G006500, Potri.001G349400, Potri.002G171900, Potri.014G088400, Potri.012G058400, Potri.003G208400, Potri.002G219200, Potri.009G143800, Potri.005G041600, Potri.005G083200, Potri.002G245200, Potri.014G088900, Potri.003G024800, Potri.009G097000,
Potri.008G133300, Potri.006G020600, Potri.001G247400, Potri.005G105800, Potri.002G094600, Potri.018G007500, Potri.009G095700, Potri.017G130700, Potri.012G021100, Potri.010G190800, Potri.003G163200, Potri.018G000400, Potri.008G025000, Potri.005G126900, Potri.004G227300, Potri.009G051400, Potri.003G085800, Potri.006G000600, Potri.T060400, Potri.008G029600, Potri.002G195000, Potri.017G002800, Potri.008G161400, Potri.019G131700, Potri.005G058400,
Potri.015G130200, Potri.014G175300, Potri.008G126800, Potri.019G013300, Potri.005G126600, Potri.009G157500, Potri.009G116800, Potri.018G042100, Potri.001G375500, Potri.013G084300, Potri.009G003600, Potri.018G094200, Potri.016G012900, Potri.005G094600, Potri.005G056800, Potri.013G154200, Potri.010G062000, Potri.006G182700, Potri.002G169000, Potri.006G269500, Potri.012G059300, Potri.015G069300, Potri.008G155800, Potri.002G225100, Potri.015G078400,
Potri.008G196700, Potri.011G054900, Potri.002G121900, Potri.002G077300, Potri.008G177300, Potri.015G134400, Potri.004G207300, Potri.015G128700, Potri.007G073000, Potri.005G008700, Potri.005G034100, Potri.012G132800, Potri.008G038200, Potri.019G095200, Potri.002G068700, Potri.013G039000, Potri.017G145600, Potri.001G307400, Potri.002G054400, Potri.019G102600, Potri.T141800, Potri.005G006000, Potri.014G106500, Potri.002G223900, Potri.012G081600,
Potri.010G242200, Potri.011G062100, Potri.018G099900, Potri.005G228900, Potri.002G167600, Potri.001G133400, Potri.006G059800, Potri.001G186800, Potri.015G043000, Potri.002G169600, Potri.004G075200, Potri.007G084200, Potri.014G045600, Potri.008G016400, Potri.013G127800, Potri.005G033400, Potri.015G143100, Potri.010G252800, Potri.003G087000, Potri.013G024200, Potri.017G129400, Potri.001G257900, Potri.001G214200, Potri.012G071200, Potri.018G090700,
Potri.019G055900, Potri.006G033600, Potri.002G236800, Potri.001G382800, Potri.018G108500, Potri.014G091100, Potri.013G067500, Potri.002G235700, Potri.002G066600, Potri.006G169300, Potri.005G241000, Potri.014G085300, Potri.009G025700, Potri.013G149600, Potri.001G390200, Potri.005G201700, Potri.008G152700, Potri.002G257900, Potri.010G082100, Potri.002G146900, Potri.009G093900, Potri.014G093900, Potri.008G040000, Potri.012G054600, Potri.T064700,
Potri.010G207800, Potri.002G261900, Potri.T003300, Potri.018G097800, Potri.002G139200, Potri.019G038900, Potri.007G055100, Potri.001G308500, Potri.014G101600, Potri.004G200900, Potri.010G242500, Potri.010G140100, Potri.011G130800, Potri.008G044900, Potri.002G241300, Potri.015G078900, Potri.001G168200, Potri.003G049400, Potri.010G137600, Potri.007G018400, Potri.006G169900, Potri.008G165400, Potri.005G247300, Potri.017G092400, Potri.004G057900,
Potri.005G162400, Potri.004G235100, Potri.008G023100, Potri.004G234700, Potri.004G060700, Potri.004G182900, Potri.001G189000, Potri.005G003400, Potri.009G070300, Potri.009G119700, Potri.015G103900, Potri.018G126400, Potri.010G011800, Potri.010G241300, Potri.008G035700, Potri.011G068000, Potri.014G118200, Potri.010G196100, Potri.002G105200, Potri.001G088700, Potri.002G027500, Potri.019G008400, Potri.018G077700, Potri.T065600, Potri.010G148000,
Potri.003G202800, Potri.018G103200, Potri.004G054600, Potri.005G063600, Potri.011G094600, Potri.010G115700, Potri.005G208500, Potri.010G085700, Potri.T028900, Potri.T127200, Potri.013G094800, Potri.011G154700, Potri.016G106100, Potri.T100900, Potri.011G094000, Potri.019G092600, Potri.013G046100, Potri.013G132400, Potri.008G050100, Potri.004G146600, Potri.004G124400, Potri.T177000, Potri.011G043000, Potri.004G174200, Potri.009G130200,
Potri.018G087700, Potri.002G190700, Potri.010G076800, Potri.012G099900, Potri.007G001700, Potri.011G136900, Potri.009G100700, Potri.001G111800, Potri.008G036100, Potri.013G103800, Potri.016G056400, Potri.018G012200, Potri.019G030600, Potri.T126300, Potri.002G145700, Potri.001G074000, Potri.006G051500, Potri.013G028800, Potri.011G125500, Potri.007G046600, Potri.008G161900, Potri.013G107500, Potri.004G111700, Potri.013G025000, Potri.011G059800,
Potri.014G028000, Potri.010G000100, Potri.007G116500, Potri.015G031000, Potri.010G107400, Potri.001G459900, Potri.001G432700, Potri.012G096700, Potri.008G219100, Potri.005G194300, Potri.007G080900, Potri.006G002700, Potri.019G124500, Potri.013G051200, Potri.001G427400, Potri.010G093900, Potri.001G022300, Potri.005G159900, Potri.010G005200, Potri.001G235600, Potri.012G106000, Potri.010G220200, Potri.009G138900, Potri.001G302700, Potri.002G126900,
Potri.012G065400, Potri.001G211500, Potri.014G182900, Potri.006G267600, Potri.013G099400, Potri.007G092700, Potri.004G077300, Potri.001G338600, Potri.001G324000, Potri.018G037400, Potri.T024200, Potri.006G071300, Potri.010G043400, Potri.007G037600, Potri.019G106400, Potri.006G242100, Potri.006G182900, Potri.001G352300, Potri.013G126600, Potri.016G085800, Potri.014G004900, Potri.002G166400, Potri.T004500, Potri.015G100100
